transport > p- and v-ATPases > H+-transporting two-sector ATPase
Physcomitrium patens, MapMan bin assignment (MapMan 3, cosmoss V1.6)

Identifier: 34.1.1
Parent bin: transport > p- and v-ATPases
Child terms with annotated genes: transport > p- and v-ATPases > H+-transporting two-sector ATPase > subunit B (6); transport > p- and v-ATPases > H+-transporting two-sector ATPase > subunit C (10); transport > p- and v-ATPases > H+-transporting two-sector ATPase > subunit D (2); transport > p- and v-ATPases > H+-transporting two-sector ATPase > subunit E (6); transport > p- and v-ATPases > H+-transporting two-sector ATPase > subunit H (3)

Genes assigned to this bin (38):
Pp1s10_201V6.1 Pp1s118_76V6.1 Pp1s143_106V6.1 Pp1s14_11V6.1 Pp1s165_131V6.1 Pp1s175_26V6.1 Pp1s1_66V6.1 Pp1s200_79V6.1 Pp1s211_155V6.1 Pp1s21_158V6.1 Pp1s21_158V6.2 Pp1s237_47V6.1 Pp1s269_14V6.1 Pp1s269_14V6.2 Pp1s269_14V6.3 Pp1s269_15V6.1 Pp1s270_27V6.1 Pp1s280_28V6.1 Pp1s2_120V6.1 Pp1s2_204V6.1 Pp1s347_12V6.1 Pp1s35_224V6.1 Pp1s35_224V6.2 Pp1s36_158V6.1 Pp1s36_158V6.2
Pp1s389_5V6.1 Pp1s397_21V6.1 Pp1s400_21V6.1 Pp1s400_21V6.2 Pp1s44_102V6.1 Pp1s45_100V6.1 Pp1s45_97V6.1 Pp1s50_182V6.1 Pp1s51_320V6.1 Pp1s68_127V6.1 Pp1s8_312V6.1 Pp1s96_87V6.1 Pp1s98_52V6.1

Further genes annotated to more specific terms (6):
- Pp1s100_117V6.1
- Pp1s100_117V6.2
- Pp1s334_32V6.1
- Pp1s425_12V6.1
- Pp1s85_75V6.1
- Pp1s85_75V6.2
